One subsystem of cokagem C.okamuranus carotenoid curated, a genome-scale metabolic model of Cladosiphon okamuranus: 3 reactions and 6 genes.

1. glutamate 5-kinase
   L-glutamate + ATP -> γ-L-glutamyl 5-phosphate + ADP  (cytosol)
   Genes: (g13191.t1) or (g6621.t1) or (g11090.t2) or (g11090.t1)

2. glutamate-5-semialdehyde dehydrogenase
   γ-L-glutamyl 5-phosphate + NADPH + H+ -> L-glutamate-5-semialdehyde + phosphate + NADP+  (cytosol)
   Genes: (g11090.t2) or (g11090.t1)

3. pyrroline-5-carboxylate reductase
   (S)-1-pyrroline-5-carboxylate + NAD(P)H + 2 H+ -> L-proline + NAD(P)+  (cytosol)
   Genes: (g16040.t1) or (g9910.t1)

Subsystem: L-proline biosynthesis I